A KEGG organism pathway
Organism: Mesorhizobium sp. WSM1497 (Prokaryotes > Bacteria > Alphaproteobacteria > Mesorhizobium)
Derived from the reference map by orthology, which does not show that the pathway is active here.

Reactions:
* Anthranilate => Anthraniloyl-CoA. ATP + Anthranilate + CoA <=> AMP + Diphosphate + Anthraniloyl-CoA (R00982, EC 6.2.1.32). Catalysed by 2-aminobenzoate-CoA ligase: A9K65_022110.
* Anthraniloyl-CoA => 2-Amino-5-oxocyclohex-1-enecarbonyl-CoA. Anthraniloyl-CoA + Oxygen + 2 NADH + 2 H+ <=> 2-Amino-5-oxocyclohex-1-enecarbonyl-CoA + H2O + 2 NAD+ (R03998, EC 1.14.13.40). Catalysed by anthraniloyl-CoA monooxygenase: A9K65_000500.
* Anthraniloyl-CoA => 2-Amino-5-oxocyclohex-1-enecarbonyl-CoA. Anthraniloyl-CoA + Oxygen + 2 NADPH + 2 H+ <=> 2-Amino-5-oxocyclohex-1-enecarbonyl-CoA + H2O + 2 NADP+ (R03999, EC 1.14.13.40). Catalysed by anthraniloyl-CoA monooxygenase: A9K65_000500.
* Benzoyl phosphate => Benzoate. Benzoyl phosphate + H2O <=> Benzoate + Orthophosphate (R01421, EC 3.6.1.7). Catalysed by acylphosphatase: A9K65_026600.
* Crotonoyl-CoA => (S)-3-Hydroxybutanoyl-CoA. (S)-3-Hydroxybutanoyl-CoA <=> Crotonoyl-CoA + H2O (R03026, EC 4.2.1.17). Catalysed by enoyl-CoA hydratase: A9K65_032375.
* Benzonitrile => Benzamide. Benzonitrile + H2O <=> Benzamide (R05596, EC 4.2.1.84). Catalysed by nitrile hydratase subunit alpha: A9K65_017575; nitrile hydratase subunit beta: A9K65_017580.
* Benzamide => Benzoate. Benzamide + H2O <=> Benzoate + Ammonia (R05590, EC 3.5.1.4). Catalysed by amidase: A9K65_003125, A9K65_004655, A9K65_009180, A9K65_009985, A9K65_014695.
* Links 4-Nitrobenzoate and 4-Hydroxylaminobenzoate. 4-Nitrobenzoate + 2 NADPH + 2 H+ <=> 4-Hydroxylaminobenzoate + 2 NADP+ + H2O (R13557, EC 1.7.1.-). Catalysed by 4-nitrobenzoate reductase: A9K65_018035.

Compounds on the reference map, across all species:
Catechol; Anthranilate; Phenol; 4-Hydroxybenzoate; Benzoate; 2,3-Dihydroxybenzoate; 3,4-Dihydroxybenzoate; Benzaldehyde; Aniline; p-Benzoquinone; Benzoyl-CoA; Hydroquinone; 4-Aminobenzoate; 3-Hydroxyanthranilate; 4-Hydroxybenzaldehyde; 4-Hydroxy-3-methoxy-benzaldehyde; 4-Nitrophenol; Crotonoyl-CoA; 1,2,3-Trihydroxybenzene; (S)-3-Hydroxybutanoyl-CoA; Gallate; o-Methoxyphenol; (R)-Mandelate; (S)-Mandelate; 2-Aminophenol; alpha-Oxo-benzeneacetic acid; Phloroglucinol; 2-Maleylacetate; 4-Nitrocatechol; Anthraniloyl-CoA; 4-Hydroxyaniline; Hydroxylaminobenzene; Phenolic phosphate; Benzene-1,2,4-triol; 4-Hydroxybenzoyl-CoA; (S)-4-Hydroxymandelate; 4-Nitrophenyl phosphate; 4-Hydroxyphenylglyoxylate; 2-Pyrone-4,6-dicarboxylate; 2-Aminomuconate semialdehyde; (1E)-4-Oxobut-1-ene-1,2,4-tricarboxylate; 4-Carboxy-2-hydroxymuconate semialdehyde; 2-Amino-5-oxocyclohex-1-enecarbonyl-CoA; 3-O-Methylgallate; Benzoyl phosphate; Vanillyl alcohol; 4-Aminobenzenesulfonate; Terephthalate; Parathion; Aminoparathion; Paraoxon; Diethylthiophosphoric acid; Diethylphosphoric acid; Vanillate; 4-Carboxy-4'-sulfoazobenzene; 4-Sulfocatechol; 3-Sulfomuconate; 4-Sulfolactone; Dihydrophloroglucinol; Nitrobenzene; Nitrosobenzene; 2-Hydroxy-1,4-benzoquinone; (R)-Mandelamide; 1,4-Cyclohexanedione; Benzonitrile; Benzamide; Syringic acid; 3-Nitrophenol; 3-Hydroxyaminophenol; Aminohydroquinone; Phenylboronic acid; o-Nitrobenzoate; o-Hydroxylaminobenzoate; Cyclopropanecarboxylate; Cyclopropanecarboxyl-CoA; 3-Hydroxy-5-oxohexanoate; 3-Hydroxy-5-oxohexanoyl-CoA; Thiobenzamide; Thiobenzamide S-oxide; Thiobenzamide S,S-dioxide; 5-Carboxyvanillic acid; 4-Carboxy-2-hydroxy-6-methoxy-6-oxohexa-2,4-dienoate; 5,5'-Dehydrodivanillate; 2,2',3-Trihydroxy-3'-methoxy-5,5'-dicarboxybiphenyl; 4-[2-(5-Carboxy-2-hydroxy-3-methoxyphenyl)-2-oxoethylidene]-2-hydroxy-2-pentenedioate; 4-Aminocatechol

The pathway described above: Aminobenzoate degradation - Mesorhizobium sp. WSM1497
KEGG pathway mesw00627
Class: Metabolism > Xenobiotics biodegradation and metabolism

Related pathways:
* Benzoate degradation; Tryptophan metabolism
